Glycerophospholipid metabolism in Deinobacterium chartae

Class: Membrane lipid metabolism. Proteins placed by automatic annotation (unreviewed entries).

Member: glycerol-3-phosphate dehydrogenase [NAD(P)(+)] (EC 1.1.1.94); glycerol-3-phosphate dehydrogenase (NAD(+)) (EC 1.1.1.8). Genes: gpsA (HNR42_002171, A0A841I0W7)
  sn-glycerol 3-phosphate + NAD(+) = dihydroxyacetone phosphate + NADH + H(+) [RHEA:11092]
  sn-glycerol 3-phosphate + NADP(+) = dihydroxyacetone phosphate + NADPH + H(+) [RHEA:11096]
